A KEGG organism pathway
Organism: Styela clava (leathery sea squirt) (Eukaryotes > Animals > other Chordates > Tunicates)
Genes are placed on KEGG's reference pathway by orthology. The organism may not use every step.

## Genes
  120326816: claudin-19-like [K06087]
  120326994: uncharacterized protein LOC120326994 [K06087]
  120327232: claudin-19-like isoform X1 [K06087]
  120327234: claudin-7-like [K06087]
  120327237: claudin-14-like [K06087]
  120327612: claudin-10-like isoform X1 [K06087]
  120328372: claudin-19-like [K06087]
  120330051: claudin-1-like [K06087]
  120330879: claudin-7-like [K06087]
  120339531: claudin-15-like [K06087]
  120342383: claudin-7-like [K06087]
  120342402: claudin-19-like [K06087]
  120343324: claudin-19-like [K06087]
  120344091: claudin-7-like [K06087]
  120345898: uncharacterized protein LOC120345898 [K06087]
  120347233: claudin-7-like [K06087]
  120347237: claudin-7-like [K06087]
  120347239: claudin-7-like [K06087]
  120347810: claudin-19-like [K06087]
  120338046: tight junction protein ZO-1-like isoform X1 [K05701]
  120333736: plectin-like isoform X1 [K10388]
  120326370: integrin alpha-6-like [K06485]
  120337810: integrin alpha-6-like isoform X1 [K06485]
  120340896: laminin subunit alpha-5-like isoform X1 [K06240]
  120341345: laminin subunit alpha-5-like isoform X1 [K06240]
  120328573: collagen alpha-2(IV) chain-like [K06237]
  120328994: collagen alpha-1(IV) chain-like isoform X1 [K06237]
  120327893: kazrin-like isoform X1 [K28344]
  120333716: protein-glutamine gamma-glutamyltransferase 4-like isoform X1 [K05619; EC 2.3.2.13]
  120340605: protein-glutamine gamma-glutamyltransferase K-like [K05619; EC 2.3.2.13]
  120347595: protein-glutamine gamma-glutamyltransferase K-like isoform X1 [K05619; EC 2.3.2.13]
  120347861: protein-glutamine gamma-glutamyltransferase K-like [K05619; EC 2.3.2.13]
  120329482: elongation of very long chain fatty acids protein 4-like [K10249; EC 2.3.1.199]
  120329483: elongation of very long chain fatty acids protein 4-like [K10249; EC 2.3.1.199]
  120331026: elongation of very long chain fatty acids protein 4-like [K10249; EC 2.3.1.199]
  120332275: elongation of very long chain fatty acids protein 4-like [K10249; EC 2.3.1.199]
  120347318: long-chain fatty acid transport protein 4-like [K08745; EC 6.2.1.-]
  120331720: LOW QUALITY PROTEIN: serine palmitoyltransferase 2-like [K00654; EC 2.3.1.50]
  120331721: serine palmitoyltransferase 2-like [K00654; EC 2.3.1.50]
  120337725: serine palmitoyltransferase 1-like [K00654; EC 2.3.1.50]
  120336380: 3-ketodihydrosphingosine reductase-like [K04708; EC 1.1.1.102]
  120329370: 1-acylglycerol-3-phosphate O-acyltransferase ABHD5-like [K13699; EC 2.3.1.51]
  120326318: ceramide glucosyltransferase-like [K00720; EC 2.4.1.80]
  120334856: ceramide glucosyltransferase-like [K00720; EC 2.4.1.80]
  120337441: bifunctional epoxide hydrolase 2-like [K08726; EC 3.3.2.10, 3.1.3.76]
  120337631: bifunctional epoxide hydrolase 2-like [K08726; EC 3.3.2.10, 3.1.3.76]
  120331614: lysosomal acid glucosylceramidase-like [K01201; EC 3.2.1.45]
  120342188: lysosomal acid glucosylceramidase-like [K01201; EC 3.2.1.45]
  120333475: LOW QUALITY PROTEIN: non-lysosomal glucosylceramidase-like [K17108; EC 3.2.1.45]
  120327841: serine/threonine-protein phosphatase 2A catalytic subunit beta isoform [K04382; EC 3.1.3.16]
  120336548: serine/threonine-protein phosphatase 2A 65 kDa regulatory subunit A alpha isoform-like [K03456]
  120338729: serine/threonine-protein phosphatase 2A 55 kDa regulatory subunit B delta isoform-like isoform X1 [K04354]
  120331202: serine/threonine-protein phosphatase 2A regulatory subunit B'' subunit gamma-like [K11583]
  120338886: serine/threonine-protein phosphatase 2A regulatory subunit B'' subunit delta-like [K11583]
  120345546: uncharacterized protein LOC120345546 isoform X1 [K11583]
  120326443: serine/threonine-protein phosphatase 2A 56 kDa regulatory subunit epsilon isoform-like [K11584]
  120327184: serine/threonine-protein phosphatase 2A 56 kDa regulatory subunit gamma isoform-like [K11584]
  120348666: serine/threonine-protein phosphatase 2A 56 kDa regulatory subunit alpha isoform-like [K11584]
  120330211: furin-like protease 2 [K01349; EC 3.4.21.75]
  120330340: furin-1-like [K01349; EC 3.4.21.75]
  120343553: furin-1-like isoform X1 [K01349; EC 3.4.21.75]
  120335342: transmembrane protease serine 6-like [K08670; EC 3.4.21.109]
  120339087: suppressor of tumorigenicity 14 protein homolog isoform X1 [K08670; EC 3.4.21.109]
  120339088: suppressor of tumorigenicity 14 protein homolog isoform X1 [K08670; EC 3.4.21.109]
  120337972: histidine ammonia-lyase-like [K01745; EC 4.3.1.3]

Name of this pathway: Cornified envelope formation - Styela clava (leathery sea squirt)
KEGG pathway sclv04382
Class: Organismal Systems > Development and regeneration
